# Glyoxylate and dicarboxylate metabolism - Actomonas lomoniglobus
KEGG pathway slom00630
Organism: Actomonas lomoniglobus (Prokaryotes > Bacteria > Verrucomicrobiota > Actomonas)
The steps and any description are KEGG's general ones. This genome's genes are matched to them by orthology.
Class: Metabolism > Carbohydrate metabolism

[Glyoxylate cycle (module M00012, partly present)]
1. Acetyl-CoA + Oxaloacetate <=> Citrate. Citrate + CoA <=> Acetyl-CoA + H2O + Oxaloacetate (R00351, EC 2.3.3.1). Catalysed by citrate synthase: PXH66_02150.
2. Citrate <=> cis-Aconitate. Citrate <=> cis-Aconitate + H2O (R01325, EC 4.2.1.3). Catalysed by aconitate hydratase A / 2-methylisocitrate dehydratase: PXH66_05255.
3. cis-Aconitate <=> Isocitrate. Isocitrate <=> cis-Aconitate + H2O (R01900, EC 4.2.1.3). Catalysed by aconitate hydratase A / 2-methylisocitrate dehydratase: PXH66_05255.
4. Isocitrate => Glyoxylate. Reaction R00479. No gene is listed for this step.
5. Acetyl-CoA + Glyoxylate => (S)-Malate. Reaction R00472 or R00473 then R10612. No gene is listed for this step.
6. (S)-Malate <=> Oxaloacetate. (S)-Malate + NAD+ <=> Oxaloacetate + NADH + H+ (R00342, EC 1.1.1.37). Catalysed by malate dehydrogenase: PXH66_00990.

[Further reactions]
2-Phosphoglycolate => Glycolate. 2-Phosphoglycolate + H2O <=> Glycolate + Orthophosphate (R01334, EC 3.1.3.18). Catalysed by phosphoglycolate phosphatase: PXH66_00315.
Glycolate + Oxygen <=> Glyoxylate + Hydrogen peroxide (R00475, EC 1.1.3.15). Catalysed by glycolate dehydrogenase FAD-linked subunit: PXH66_07455, PXH66_12650, PXH66_15135; glycolate dehydrogenase iron-sulfur subunit: PXH66_12655, PXH66_15140.
Glyoxylate + L-Glutamate => 2-Oxoglutarate + Glycine. Glycine + 2-Oxoglutarate <=> Glyoxylate + L-Glutamate (R00372, EC 2.6.1.-). Catalysed by 2-aminoadipate transaminase: PXH66_05545.
Glyoxylate => Glycine. L-Alanine + Glyoxylate <=> Pyruvate + Glycine (R00369, EC 2.6.1.-). Catalysed by 2-aminoadipate transaminase: PXH66_05545.
Glycine => L-Serine. 5,10-Methylenetetrahydrofolate + Glycine + H2O <=> Tetrahydrofolate + L-Serine (R00945, EC 2.1.2.1). Catalysed by glycine hydroxymethyltransferase: PXH66_11315.
Glycine => Ammonia. Glycine + Tetrahydrofolate + NAD+ <=> 5,10-Methylenetetrahydrofolate + Ammonia + CO2 + NADH + H+ (R01221, EC 1.4.1.27). Catalysed by glycine cleavage system P protein (glycine dehydrogenase): gcvP (PXH66_00330); dihydrolipoyl dehydrogenase: lpdA (PXH66_03420), lpdA (PXH66_05460); glycine cleavage system T protein (aminomethyltransferase): gcvT (PXH66_07710); glycine cleavage system H protein: gcvH (PXH66_07715).
Glycolate => Glyoxylate. Glycolate + Acceptor <=> Glyoxylate + Reduced acceptor (R00476, EC 1.1.99.14). Catalysed by glycolate dehydrogenase FAD-linked subunit: PXH66_07455, PXH66_12650, PXH66_15135; glycolate dehydrogenase iron-sulfur subunit: PXH66_12655, PXH66_15140.
L-Glutamate => L-Glutamine. ATP + L-Glutamate + Ammonia <=> ADP + Orthophosphate + L-Glutamine (R00253, EC 6.3.1.2). Catalysed by glutamine synthetase: PXH66_03615.
L-Glutamine + 2-Oxoglutarate => L-Glutamate. 2 L-Glutamate + 2 Oxidized ferredoxin <=> L-Glutamine + 2-Oxoglutarate + 2 Reduced ferredoxin + 2 H+ (R00021, EC 1.4.7.1). Catalysed by glutamate synthase (ferredoxin): gltB (PXH66_19550).
Hydroxypyruvate <=> 2-Hydroxy-3-oxopropanoate (R01394, EC 5.3.1.22). Catalysed by hydroxypyruvate isomerase: PXH66_01475.
D-Glycerate => 2-Phospho-D-glycerate. D-Glycerate + ATP <=> 2-Phospho-D-glycerate + ADP (R08572, EC 2.7.1.165). Catalysed by glycerate 2-kinase: PXH66_00405.
Acetate => Acetyl-CoA. ATP + Acetate + CoA <=> AMP + Diphosphate + Acetyl-CoA (R00235, EC 6.2.1.1). Catalysed by acetyl-CoA synthetase: acs (PXH66_09680).
4-Hydroxy-2-oxoglutarate <=> Pyruvate + Glyoxylate (R00470, EC 4.1.3.42). Catalysed by 2-dehydro-3-deoxyphosphogluconate aldolase / (4S)-4-hydroxy-2-oxoglutarate aldolase: PXH66_05930, eda (PXH66_10250).
N-Formylderivatives => Formate. 10-Formyltetrahydrofolate + H2O <=> Formate + Tetrahydrofolate (R00944, EC 3.5.1.10). Catalysed by formyltetrahydrofolate deformylase: purU (PXH66_16250).
N-Formylderivatives => Formate. L-Formylkynurenine + H2O <=> Formate + L-Kynurenine (R01959, EC 3.5.1.9). Catalysed by arylformamidase: PXH66_20015.

[Modules complete in this genome]
Glycine cleavage system (M00621)
